# Proteoglycans in cancer - Macrotis lagotis (bilby)
KEGG pathway mlao05205
Organism: Macrotis lagotis (bilby) (Eukaryotes > Animals > Mammals > other Metatheria)
Projected from a reference pathway through KEGG orthologs, so not all of it need apply to this organism.
Only part of this genome's gene assignments is listed here.
Class: Human Diseases > Cancer: overview

Interactions and regulation (reference wiring, genes placed by orthology)
Key: -> activation, -| inhibition, => induced expression, =| repressed expression, --- binding, -+- dissociation, ..> indirect effect, -/- lost interaction, ... state change.
ERBB2 -> GRB2
GRB2 -> HRAS group (HRAS, KRAS, NRAS, RRAS, RRAS2, MRAS) (indirect effect)
HRAS group -> BRAF/RAF1/ARAF
BRAF/RAF1/ARAF -> MAP2K1/MAP2K2/141522752 [MAP2K1] (phosphorylation)
MAP2K1/MAP2K2/141522752 [MAP2K1] -> MAPK3/MAPK1 (phosphorylation)
SRC -> HCLS1/CTTN (phosphorylation)
VAV3/VAV1/141505182 [VAV] -> RAC1
COL1A2/COL1A1 -> ITGA2/ITGB1/141504164 [ITGB1]
Heparan sulfate --- ITGA2/ITGB1/141504164 [ITGB1]
IQGAP1 -> MAPK3/MAPK1
MAPK3/MAPK1 phosphorylates ELK1
ELK1 => CCND1
CDC42 -> PAK1
PAK1 --- FLNA; TIAM1
TIAM1 -> RAC1
RAC1 ..> PAK1
FN1 --- Heparan sulfate
FN1 -> ITGAV/ITGB5
WNT1 -> FZD2 group (FZD2, FZD3, FZD4, FZD5, FZD8, FZD6, FZD9, FZD10, 141494042 [FZD1_7], 141494043 [FZD1_7])
FZD2 group -> CTNNB1 (indirect effect)
Binding domain for HGF in heparin/heparan sulfate --- HGF
HGF -> MET
MET -> GAB1; GRB2
BRAF/RAF1/ARAF -> MAPK3/MAPK1 (phosphorylation, indirect effect)
GAB1 -> PIK3CA group (PIK3CA, PIK3CB, PIK3CD, PIK3R1, PIK3R2, PIK3R3)
PIK3CA group -> AKT1/AKT2/AKT3 (phosphorylation, indirect effect)
ARHGEF1 --- RHOA
RHOA --- ROCK1/ROCK2
ROCK1/ROCK2 ..> ANK1/ANK2/ANK3
ROCK1/ROCK2 -> GAB1; SLC9A1; PPP1CC group (PPP1CC, PPP1CB, PPP1CA, PPP1R12A, PPP1R12B, 141515072 [PPP1C]) (phosphorylation)
ANK1/ANK2/ANK3 --- TIAM1
ARHGEF12 -> RHOA
RHOA -> PLCE1
PLCE1 ..> ITPR1/ITPR2
ITPR1/ITPR2 -> CAMK2B group (CAMK2B, CAMK2A, CAMK2D, CAMK2G) (indirect effect)
CAMK2B group phosphorylates FLNA
FN1 -> ITGA5/ITGB1/141504164 [ITGB1]
ANK1/ANK2/ANK3 -> ITPR1/ITPR2
FN1 --- Binding domain for FGF2 in heparin/heparan sulfate
Binding domain for FGF2 in heparin/heparan sulfate --- FGF2
FGF2 -> FGFR1
FGFR1 -> FRS2; PLCG1/PLCG2
PLCG1/PLCG2 -> PRKCA/PRKCB/PRKCG (indirect effect)
FRS2 -> the complex of GRB2 + PTPN11/141515978 [PTPN11] (indirect effect)
the complex of GRB2 + PTPN11/141515978 [PTPN11] -> SOS1/SOS2
SOS1/SOS2 -> HRAS group
HRAS group -> MAPK3/MAPK1 (phosphorylation, indirect effect)
ITGA5/ITGB1/141504164 [ITGB1] -> SRC
SRC -> PTK2
the complex of EGFR + CAV1/CAV2/CAV3 ..> CD63
Binding domain for FGF2 in heparin/heparan sulfate --- HBEGF
FGFR1 -> MAPK3/MAPK1 (phosphorylation, indirect effect)
HBEGF -> EGFR
EGFR -> MAPK3/MAPK1 (phosphorylation, indirect effect)
GPC1 -> HBEGF; FGF2
DCN --- IGF1; EGFR; the complex of 141517769 [TLR2]/141517771 [TLR2] + TLR4; ERBB2/ERBB3/ERBB4; MET
DCN -| TGFB1
IGF1 --- IGF1R
IGF1R -> PIK3CA group (phosphorylation)
PIK3CA group -> PDPK1 (indirect effect)
AKT1/AKT2/AKT3 -> MTOR (indirect effect)
MTOR -> RPS6KB1/RPS6KB2 (phosphorylation)
RPS6KB1/RPS6KB2 -> the complex of EIF4B + RPS6
PDPK1 -> RPS6KB1/RPS6KB2 (indirect effect)
EGFR -> CASP3/141517643 [CASP3]; MAPK3/MAPK1 (indirect effect)
MAPK3/MAPK1 => CDKN1A (indirect effect)
ERBB2/ERBB3/ERBB4 -| CTNNB1; MYC; HIF1A (indirect effect)
MYC => TFAP4
TFAP4 -| CDKN1A
the complex of 141517769 [TLR2]/141517771 [TLR2] + TLR4 => PDCD4; TNF; IL12B (indirect effect)
MET --- CBL
CBL -| MYC; CTNNB1; HIF1A (indirect effect)
CBL => TIMP3; THBS1 (indirect effect)
THBS1 -| MMP2
TIMP3 -| MMP2
Heparan sulfate --- WNT1 group (WNT1, WNT2B, WNT2, WNT4, WNT5B, WNT6, WNT7A, WNT9A, WNT9B, WNT10A, WNT10B, WNT11)
WNT1 group -> FZD2 group
GPC3 -> IGF2; WNT1 group
IGF2 -> IGF1R
IGF1R -> MAPK3/MAPK1 (phosphorylation, indirect effect)
SHH/IHH --- Heparan sulfate
SHH/IHH -> GPC3
SHH/IHH -+- PTCH1
PTCH1 --- SMO
141513148 [TGFB2] -> SMAD2 (phosphorylation, indirect effect)
MDM2 -| TP53
HSPG2 -> ITGA2/ITGB1/141504164 [ITGB1]
HSPG2 ... HSPG2
ITGA2/ITGB1/141504164 [ITGB1] -> PTPN6; PRKACA/PRKACB/141500013 [PKA]
PTPN6 -| KDR (dephosphorylation)
PRKACA/PRKACB/141500013 [PKA] -> PTK2 (phosphorylation)
PTK2 -> MAPK11 group (MAPK11, MAPK12, MAPK13, MAPK14)
MAPK11 group -> HSPB2 (phosphorylation)

Genes
WNT2B (141488405): wingless-type MMTV integration site family, member 2 [K00182]
WNT2 (141493855): wingless-type MMTV integration site family, member 2 [K00182]
WNT4 (141509017): wingless-type MMTV integration site family, member 4 [K00408]
WNT5B (141493523): wingless-type MMTV integration site family, member 5 [K00444]
WNT6 (141491690): wingless-type MMTV integration site family, member 6 [K00445]
WNT7A (141496147): wingless-type MMTV integration site family, member 7 [K00572]
PIK3CA (141490744): phosphatidylinositol-4,5-bisphosphate 3-kinase catalytic subunit alpha/beta/delta [K00922; EC 2.7.1.153]
PIK3CB (141507321): phosphatidylinositol-4,5-bisphosphate 3-kinase catalytic subunit alpha/beta/delta [K00922; EC 2.7.1.153]
PIK3CD (141509177): phosphatidylinositol-4,5-bisphosphate 3-kinase catalytic subunit alpha/beta/delta [K00922; EC 2.7.1.153]
WNT9A (141495904): wingless-type MMTV integration site family, member 9 [K01064]
WNT9B (141511394): wingless-type MMTV integration site family, member 9 [K01064]
PLCG1 (141505798): phosphatidylinositol phospholipase C, gamma-1 [K01116; EC 3.1.4.11]
WNT10A (141491689): wingless-type MMTV integration site family, member 10 [K01357]
WNT10B (141511645): wingless-type MMTV integration site family, member 10 [K01357]
CTSL (141497375): cathepsin L [K01365; EC 3.4.22.15]
WNT11 (141508368): wingless-type MMTV integration site family, member 11 [K01384]
MMP2 (141505455): matrix metalloproteinase-2 (gelatinase A) [K01398; EC 3.4.24.24]
CTNNB1 (141494556): catenin beta 1 [K02105]
141517643: caspase 3 [K02187; EC 3.4.22.56]
CASP3 (141517644): caspase 3 [K02187; EC 3.4.22.56]
FZD2 (141513960): frizzled 2 [K02235]
FZD3 (141504286): frizzled 3 [K02329]
FZD4 (141508439): frizzled 4 [K02354]
FZD5 (141491011): frizzled 5/8 [K02375]
FZD8 (141492647): frizzled 5/8 [K02375]
FZD6 (141497994): frizzled 6 [K02376]
141494042: LOW QUALITY PROTEIN: frizzled-1-like [K02432]
141494043: LOW QUALITY PROTEIN: frizzled-1-like [K02432]
PIK3R1 (141498262): phosphoinositide-3-kinase regulatory subunit alpha/beta/delta [K02649]
PIK3R2 (141501125): phosphoinositide-3-kinase regulatory subunit alpha/beta/delta [K02649]
PIK3R3 (141512534): phosphoinositide-3-kinase regulatory subunit alpha/beta/delta [K02649]
PRKCA (141514180): classical protein kinase C alpha type [K02677; EC 2.7.11.13]
HRAS (141518566): GTPase HRas [K02833]
FZD9 (141488937): frizzled 9/10 [K02842]
FZD10 (141497755): frizzled 9/10 [K02842]
RPS6 (141497253): small subunit ribosomal protein S6e [K02991]
SOS1 (141500800): son of sevenless [K03099]
SOS2 (141506565): son of sevenless [K03099]
TNF (141489601): tumor necrosis factor superfamily, member 2 [K03156]
WNT1 (141511644): wingless-type MMTV integration site family, member 1 [K03209]
EIF4B (141514763): translation initiation factor 4B [K03258]
DROSHA (141498508): ribonuclease III [K03685; EC 3.1.26.3]
141500013: protein kinase A [K04345; EC 2.7.11.11]
PRKACA (141500440): protein kinase A [K04345; EC 2.7.11.11]
PRKACB (141512685): protein kinase A [K04345; EC 2.7.11.11]
EGFR (141496130): epidermal growth factor receptor [K04361; EC 2.7.10.1]
FGFR1 (141503825): fibroblast growth factor receptor 1 [K04362; EC 2.7.10.1]
GRB2 (141514095): growth factor receptor-bound protein 2 [K04364]
BRAF (141492855): B-Raf proto-oncogene serine/threonine-protein kinase [K04365; EC 2.7.11.1]
RAF1 (141496234): RAF proto-oncogene serine/threonine-protein kinase [K04366; EC 2.7.11.1]
MAP2K1 (141521659): mitogen-activated protein kinase kinase 1 [K04368; EC 2.7.12.2]
141522752: mitogen-activated protein kinase kinase 1 [K04368; EC 2.7.12.2]
MAP2K2 (141500645): mitogen-activated protein kinase kinase 2 [K04369; EC 2.7.12.2]
MAPK3 (141495705): mitogen-activated protein kinase 1/3 [K04371; EC 2.7.11.24]
MAPK1 (141502056): mitogen-activated protein kinase 1/3 [K04371; EC 2.7.11.24]
ELK1 (141497840): ETS domain-containing protein Elk-1 [K04375]
MYC (141498733): Myc proto-oncogene protein [K04377]
RAC1 (141498518): Ras-related C3 botulinum toxin substrate 1 [K04392]
CDC42 (141509018): cell division control protein 42 [K04393]
PAK1 (141508382): p21-activated kinase 1 [K04409; EC 2.7.11.1]
FLNA (141502275): filamin-A [K04437]
MAPK11 (141515526): p38 MAP kinase [K04441; EC 2.7.11.24]
MAPK12 (141515527): p38 MAP kinase [K04441; EC 2.7.11.24]
MAPK13 (141523336): p38 MAP kinase [K04441; EC 2.7.11.24]
MAPK14 (141523339): p38 MAP kinase [K04441; EC 2.7.11.24]
TP53 (141514581): tumor protein p53 [K04451]
AKT1 (141506437): RAC serine/threonine-protein kinase [K04456; EC 2.7.11.1]
AKT2 (141509479): RAC serine/threonine-protein kinase [K04456; EC 2.7.11.1]
AKT3 (141513246): RAC serine/threonine-protein kinase [K04456; EC 2.7.11.1]
SMAD2 (141499713): mothers against decapentaplegic homolog 2 [K04500]
CCND1 (141518657): G1/S-specific cyclin-D1 [K04503]
RHOA (141495984): Ras homolog gene family, member A [K04513]
ROCK1 (141503466): Rho-associated protein kinase 1 [K04514; EC 2.7.11.39]
CAMK2B (141504792): calcium/calmodulin-dependent protein kinase (CaM kinase) II [K04515; EC 2.7.11.17]
CAMK2A (141506144): calcium/calmodulin-dependent protein kinase (CaM kinase) II [K04515; EC 2.7.11.17]
CAMK2D (141517545): calcium/calmodulin-dependent protein kinase (CaM kinase) II [K04515; EC 2.7.11.17]
CAMK2G (141520916): calcium/calmodulin-dependent protein kinase (CaM kinase) II [K04515; EC 2.7.11.17]
DCN (141515192): decorin [K04660]
RPS6KB1 (141513591): ribosomal protein S6 kinase beta [K04688; EC 2.7.11.1]
RPS6KB2 (141518686): ribosomal protein S6 kinase beta [K04688; EC 2.7.11.1]
STAT3 (141513744): signal transducer and activator of transcription 3 [K04692]
CBL (141507524): E3 ubiquitin-protein ligase CBL [K04707; EC 2.3.2.27]
ITPR1 (141496290): inositol 1,4,5-triphosphate receptor type 1 [K04958]
ITPR2 (141494213): inositol 1,4,5-triphosphate receptor type 2 [K04959]
ERBB2 (141513829): receptor tyrosine-protein kinase erbB-2 [K05083; EC 2.7.10.1]
ERBB3 (141515107): receptor tyrosine-protein kinase erbB-3 [K05084; EC 2.7.10.1]
ERBB4 (141490984): receptor tyrosine-protein kinase erbB-4 [K05085; EC 2.7.10.1]
IGF1R (141521535): insulin-like growth factor 1 receptor [K05087; EC 2.7.10.1]
KDR (141517926): kinase insert domain protein receptor [K05098; EC 2.7.10.1]
MET (141493028): proto-oncogene tyrosine-protein kinase Met [K05099; EC 2.7.10.1]
IL12B (141506075): interleukin 12B [K05425]
IGF1 (141515280): insulin-like growth factor 1 [K05459]
HGF (141493126): hepatocyte growth factor [K05460]
PTPN6 (141493325): tyrosine-protein phosphatase non-receptor type 6 [K05697; EC 3.1.3.48]
SRC (141505773): tyrosine-protein kinase Src [K05704; EC 2.7.10.2]
FN1 (141490972): fibronectin 1 [K05717]
ITGB1 (141492634): integrin beta 1 [K05719]
141504164: integrin beta 1 [K05719]
PTK2 (141499941): focal adhesion kinase 1 [K05725; EC 2.7.10.2]
VAV3 (141488322): guanine nucleotide exchange factor VAV [K05730]
VAV1 (141500496): guanine nucleotide exchange factor VAV [K05730]
141505182: guanine nucleotide exchange factor VAV [K05730]
TIAM1 (141506867): T-lymphoma invasion and metastasis-inducing protein 1 [K05731]
SLC9A1 (141508918): solute carrier family 9 (sodium/hydrogen exchanger), member 1 [K05742]
PXN (141501730): paxillin [K05760]
RDX (141508221): radixin [K05762]
MSN (141502819): moesin [K05763]
PLCG2 (141504622): phosphatidylinositol phospholipase C, gamma-2 [K05859; EC 3.1.4.11]
PLCE1 (141521125): phosphatidylinositol phospholipase C, epsilon [K05860; EC 3.1.4.11]
HCLS1 (141507195): cortactin [K06106]
CTTN (141518649): cortactin [K06106]
PTCH1 (141501261): patched 1 [K06225]
SMO (141492955): smoothened [K06226]
COL1A2 (141493586): collagen type I alpha [K06236]
COL1A1 (141513932): collagen type I alpha [K06236]
HSPG2 (141509019): basement membrane-specific heparan sulfate proteoglycan core protein [K06255]
PPP1CC (141501573): serine/threonine-protein phosphatase PP1 catalytic subunit [K06269; EC 3.1.3.16]
PPP1CB (141504658): serine/threonine-protein phosphatase PP1 catalytic subunit [K06269; EC 3.1.3.16]
141515072: serine/threonine-protein phosphatase PP1 catalytic subunit [K06269; EC 3.1.3.16]
PPP1CA (141518690): serine/threonine-protein phosphatase PP1 catalytic subunit [K06269; EC 3.1.3.16]
PPP1R12A (141515154): protein phosphatase 1 regulatory subunit 12A [K06270]
PDPK1 (141495533): 3-phosphoinositide dependent protein kinase-1 [K06276; EC 2.7.11.1]
CAV1 (141493031): caveolin 1 [K06278]
ITGA2 (141501760): integrin alpha 2 [K06481]
ITGA5 (141514711): integrin alpha 5 [K06484]
ITGAV (141507660): integrin alpha V [K06487]
ITGB3 (141514005): integrin beta 3 [K06493]
CD63 (141515125): CD63 antigen [K06497]
ITGB5 (141507235): integrin beta 5 [K06588]
CDKN1A (141523321): cyclin-dependent kinase inhibitor 1A [K06625]
MDM2 (141514928): E3 ubiquitin-protein ligase Mdm2 [K06643; EC 2.3.2.27]
MTOR (141509153): serine/threonine-protein kinase mTOR [K07203; EC 2.7.11.1]
PTPN11 (141501625): tyrosine-protein phosphatase non-receptor type 11 isoform X1 [K07293; EC 3.1.3.48]
141515978: LOW QUALITY PROTEIN: tyrosine-protein phosphatase non-receptor type 11-like [K07293; EC 3.1.3.48]
ARHGEF12 (141507538): Rho guanine nucleotide exchange factor 12 [K07532]
KRAS (141493218): GTPase KRas [K07827]
NRAS (141488434): GTPase NRas [K07828]
RRAS (141509875): Ras-related protein R-Ras [K07829]
RRAS2 (141518316): Ras-related protein R-Ras2 [K07830]
MRAS (141507315): Ras-related protein M-Ras [K07831]
HPSE (141517476): heparanase [K07964; EC 3.2.1.166]
HPSE2 (141521063): heparanase 2 [K07965; EC 3.2.1.-]
EZR (141488134): ezrin [K08007]
GPC1 (141488973): glypican 1 [K08107]
GPC3 (141498515): glypican 3 [K08109]
HIF1A (141522482): hypoxia-inducible factor 1 alpha [K08268]
HBEGF (141506262): heparin-binding EGF-like growth factor [K08523]
ARAF (141497907): A-Raf proto-oncogene serine/threonine-protein kinase [K08845; EC 2.7.11.1]
TWIST2 (141489129): twist [K09069]
TFAP4 (141495484): transcription factor AP-4 [K09108]
ANK2 (141517546): ankyrin-2 [K09255]
ANK3 (141520632): ankyrin-3 [K09259]
HOXD10 (141507719): homrobox protein Hox-D10 [K09295]
HSPB2 (141508242): heat shock protein beta-2 [K09543]
GAB1 (141517832): GRB2-associated-binding protein 1 [K09593]
141517769: toll-like receptor 2 [K10159]
141517771: LOW QUALITY PROTEIN: toll-like receptor 2 [K10159]
TLR4 (141505679): toll-like receptor 4 [K10160]
ANK1 (141504186): ankyrin-1 [K10380]
SHH (141493729): sonic hedgehog [K11988]
IHH (141491685): indian hedgehog [K11989]
PPP1R12B (141512976): protein phosphatase 1 regulatory subunit 12B [K12329]
ARHGEF1 (141509681): Rho guanine nucleotide exchange factor 1 [K12330]
FRS2 (141514936): fibroblast growth factor receptor substrate 2 [K12461]
DDX5 (141514201): ATP-dependent RNA helicase DDX5/DBP2 [K12823; EC 5.6.2.7]
CAV2 (141493032): caveolin 2 [K12958]
CAV3 (141496285): caveolin 3 [K12959]
TGFB1 (141508584): transforming growth factor beta-1 [K13375]
141513148: transforming growth factor beta-2 [K13376]
IGF2 (141518618): insulin-like growth factor 2 [K13769]
IQGAP1 (141520774): Ras GTPase-activating-like protein IQGAP1 [K16848]
THBS1 (141522015): thrombospondin 1 [K16857]
PDCD4 (141521288): programmed cell death protein 4 [K16865]
TIMP3 (141515323): metalloproteinase inhibitor 3 [K16866]
ROCK2 (141502757): Rho-associated protein kinase 2 [K17388; EC 2.7.11.39]
FGF2 (141517393): fibroblast growth factor 2 [K18497]
PRKCB (141495469): classical protein kinase C beta type [K19662; EC 2.7.11.13]
PRKCG (141509944): classical protein kinase C gamma type [K19663; EC 2.7.11.13]
